Protein lipoylation via endogenous pathway in Solihabitans fulvus

Class: Protein modification. Proteins placed by automatic annotation (unreviewed entries).

Sub-pathway: protein N(6)-(lipoyl)lysine from octanoyl-[acyl-carrier-protein]
Step 1 of 2: lipoyl(octanoyl) transferase (EC 2.3.1.181). Genes: lipB (F0L68_39155, A0A5B2WGC4), lipB (F0L68_07970, A0A5B2XLS8)
  octanoyl-[ACP] + L-lysyl-[protein] = N(6)-octanoyl-L-lysyl-[protein] + holo-[ACP] + H(+) [RHEA:17665]
Step 2 of 2: lipoyl synthase (EC 2.8.1.8). Genes: lipA (F0L68_07930, A0A5B2XKD9)
  [[Fe-S] cluster scaffold protein carrying a second [4Fe-4S](2+) cluster] + N(6)-octanoyl-L-lysyl-[protein] + 2 oxidized [2Fe-2S]-[ferredoxin] + 2 S-adenosyl-L-methionine + 4 H(+) = [[Fe-S] cluster scaffold protein] + N(6)-[(R)-dihydrolipoyl]-L-lysyl-[protein] + 4 Fe(3+) + 2 hydrogen sulfide + 2 5'-deoxyadenosine + 2 L-methionine + 2 reduced [2Fe-2S]-[ferredoxin] [RHEA:16585]
